MapMan bin: Photosynthesis > photophosphorylation > photosystem II > photosynthetic acclimation > thylakoid grana stacking
Species: Zoysia japonica ssp. nagirizaki
Database: MapMan bin assignment (PLAZA 5.0)
Identifier: 1.1.1.5.4
Parent bin: Photosynthesis > photophosphorylation > photosystem II > photosynthetic acclimation
Child terms with annotated genes: Photosynthesis > photophosphorylation > photosystem II > photosynthetic acclimation > thylakoid grana stacking > regulatory factor (RIQ) (2); Photosynthesis > photophosphorylation > photosystem II > photosynthetic acclimation > thylakoid grana stacking > regulatory factor (CURT) (10)

Photosynthesis > photophosphorylation > photosystem II > photosynthetic acclimation > thylakoid grana stacking > regulatory factor (RIQ) (2):
- Zjn_sc00038.1.g02810.1.am.mk
- Zjn_sc00036.1.g03610.1.sm.mk

Photosynthesis > photophosphorylation > photosystem II > photosynthetic acclimation > thylakoid grana stacking > regulatory factor (CURT) (10):
Zjn_sc00009.1.g11190.1.sm.mkhc, Zjn_sc00007.1.g04010.1.am.mkhc, Zjn_sc00007.1.g05840.1.am.mk, Zjn_sc00060.1.g02500.1.sm.mk, Zjn_sc00039.1.g00820.1.sm.mkhc, Zjn_sc00001.1.g10690.1.sm.mkhc, Zjn_sc00018.1.g03130.1.sm.mkhc, Zjn_sc00102.1.g01140.1.am.mkhc, Zjn_sc00093.1.g00940.1.sm.mk, Zjn_sc00131.1.g00660.1.sm.mk
